Menaquinone biosynthesis in Drosophila mauritiana

Class: Quinol/quinone metabolism. Proteins placed by automatic annotation (unreviewed entries).

Other members. Genes: LOC117142358 (A0A6P8KDH9)
